MapMan bin: Protein homeostasis > ubiquitin-proteasome system > ubiquitin-fold protein conjugation > RUB/NEDD8 conjugation (neddylation) > RUB conjugation E2 protein (RCE1)
Species: Triticum aestivum
Database: MapMan bin assignment (PLAZA 5.0)
Identifier: 19.2.2.3.3
Parent bin: Protein homeostasis > ubiquitin-proteasome system > ubiquitin-fold protein conjugation > RUB/NEDD8 conjugation (neddylation)

Genes assigned to this bin (6):
LOC123131630, LOC123103499, LOC123111708, LOC123121261, LOC123135421, LOC123142996
